L-phenylalanine biosynthesis in Rippkaea orientalis PCC 8801

Class: Amino-acid biosynthesis. Proteins placed by automatic annotation (unreviewed entries).

Sub-pathway: phenylpyruvate from prephenate
Step 1 of 1: prephenate dehydratase (EC 4.2.1.51). Genes: pheA (PCC8801_1067, B7K101)
  prephenate + H(+) = 3-phenylpyruvate + CO2 + H2O [RHEA:21648]
